# D-Amino acid metabolism - Secundilactobacillus malefermentans
KEGG pathway lmae00470
Organism: Secundilactobacillus malefermentans (Prokaryotes > Bacteria > Bacilli > Secundilactobacillus)
The steps and any description are KEGG's general ones. This genome's genes are matched to them by orthology.
Only part of this genome's gene assignments is listed here.
Class: Metabolism > Metabolism of other amino acids

[Reactions]
L-Alanine <=> D-Alanine (R00401, EC 5.1.1.1). Catalysed by alanine racemase: FGL90_06970.
D-Alanine => D-Alanyl-D-alanine. ATP + 2 D-Alanine <=> ADP + Orthophosphate + D-Alanyl-D-alanine (R01150, EC 6.3.2.4). Catalysed by D-alanine-D-alanine ligase: FGL90_01625.
L-Aspartate <=> D-Aspartate (R00491, EC 5.1.1.13). Catalysed by aspartate racemase: FGL90_00385.
D-Glutamate => UDP-N-acetylmuramoyl-L-alanyl-D-glutamate. ATP + UDP-N-acetylmuramoyl-L-alanine + D-Glutamate <=> ADP + Orthophosphate + UDP-N-acetylmuramoyl-L-alanyl-D-glutamate (R02783, EC 6.3.2.9). Catalysed by UDP-N-acetylmuramoylalanine--D-glutamate ligase: FGL90_01045.
N-Acetyl-D-glutamate <=> N-Acetyl-L-glutamate (R13097, EC 5.1.1.25). Catalysed by L-Ala-D/L-Glu epimerase / N-acetyl-D-glutamate racemase: FGL90_00870.
L-Glutamate <=> D-Glutamate (R00260, EC 5.1.1.3). Catalysed by glutamate racemase: racE (FGL90_08510).
LL-2,6-Diaminoheptanedioate <=> meso-2,6-Diaminoheptanedioate (R02735, EC 5.1.1.7). Catalysed by diaminopimelate epimerase: FGL90_05355.
meso-2,6-Diaminoheptanedioate => L-Lysine. meso-2,6-Diaminoheptanedioate <=> L-Lysine + CO2 (R00451, EC 4.1.1.20). Catalysed by diaminopimelate decarboxylase: lysA (FGL90_03065).
